Organism: Nocardia ignorata. Proteins placed by automatic annotation (unreviewed entries).

Member: glutamate--cysteine ligase (EC 6.3.2.2). Genes: egtA (DFR75_1011624, A0A4R6PUC0)
  L-cysteine + L-glutamate + ATP = gamma-L-glutamyl-L-cysteine + ADP + phosphate + H(+) [RHEA:13285]
Member: L-histidine N(alpha)-methyltransferase (EC 2.1.1.44). Genes: egtD (DFR75_1011621, A0A4R6PUG6)
  L-histidine + 3 S-adenosyl-L-methionine = hercynine + 3 S-adenosyl-L-homocysteine + 3 H(+) [RHEA:38471]
Member: gamma-glutamyl hercynylcysteine S-oxide synthase (EC 1.14.99.50). Genes: egtB (DFR75_1011623, A0A4R6PWF3)
  gamma-L-glutamyl-L-cysteine + hercynine + O2 = gamma-L-glutamyl-hercynylcysteine S-oxide + H2O [RHEA:42672]
Member: gamma-glutamyl hercynylcysteine S-oxide hydrolase (EC 3.5.1.118). Genes: egtC (DFR75_1011622, A0A4V6PUV0)
  gamma-L-glutamyl-hercynylcysteine S-oxide + H2O = S-(hercyn-2-yl)-L-cysteine S-oxide + L-glutamate [RHEA:42684]
Member: hercynylcysteine S-oxide lyase (EC 4.4.1.36). Genes: egtE (DFR75_1011625, A0A4R6PVA2)
  S-(hercyn-2-yl)-L-cysteine S-oxide + AH2 + H(+) = ergothioneine + pyruvate + A + NH4(+) [RHEA:42688]

Pathway: ergothioneine biosynthesis (amino-acid biosynthesis) in Nocardia ignorata.
